Organism: Cajanus cajan

Inferred computationally, by protein orthology, from the curated rice pathway; names of forms and residue numbers follow that pathway's proteins.

Steps:

Reaction 1: thiosulfate+hydrogen cyanide->sulfite+thiocyanate
Reaction: HCN + thiosulfate => H2SO3 + thiocyanate
Location: cytosol
Catalyst: C.cajan_33818, thiosulfate-cyanide sulfurtransferase activity (EC 2.8.1.1)
Where:
  HCN = hydrogen cyanide
  H2SO3 = sulfurous acid

Participating genes (1): C.cajan_33818

Pathway: Thiosulfate disproportionation III (rhodanese)
Plant Reactome R-CCA-1119581; GO: sulfur compound metabolic process (GO:0006790)

Part of: Inorganic nutrients metabolism